# Citrate cycle (TCA cycle) - Novosphingobium rhizosphaerae
KEGG pathway nrz00020
Organism: Novosphingobium rhizosphaerae (Prokaryotes > Bacteria > Alphaproteobacteria > Novosphingobium)
Projected from a reference pathway through KEGG orthologs, so not all of it need apply to this organism.
Only part of this genome's gene assignments is listed here.
Class: Metabolism > Carbohydrate metabolism

The citrate cycle (TCA cycle, Krebs cycle) is an important aerobic pathway for the final steps of the oxidation of carbohydrates and fatty acids. The cycle starts with acetyl-CoA, the activated form of acetate, derived from glycolysis and pyruvate oxidation for carbohydrates and from beta oxidation of fatty acids. The two-carbon acetyl group in acetyl-CoA is transferred to the four-carbon compound of oxaloacetate to form the six-carbon compound of citrate. In a series of reactions two carbons in citrate are oxidized to CO2 and the reaction pathway supplies NADH for use in the oxidative phosphorylation and other metabolic processes. The pathway also supplies important precursor metabolites including 2-oxoglutarate. At the end of the cycle the remaining four-carbon part is transformed back to oxaloacetate. According to the genome sequence data, many organisms seem to lack genes for the full cycle, but contain genes for specific segments.

## Reactions
- Enzyme N6-(dihydrolipoyl)lysine <=> Enzyme N6-(lipoyl)lysine. Enzyme N6-(dihydrolipoyl)lysine + NAD+ <=> Enzyme N6-(lipoyl)lysine + NADH + H+ (R07618, EC 1.8.1.4). Catalysed by dihydrolipoyl dehydrogenase: lpdA (R9J51_09570), lpdA (R9J51_12525).
- Succinyl-CoA <=> Succinate. ATP + Succinate + CoA <=> ADP + Orthophosphate + Succinyl-CoA (R00405, EC 6.2.1.5). Catalysed by succinyl-CoA synthetase alpha subunit: sucD (R9J51_02745); succinyl-CoA synthetase beta subunit: sucC (R9J51_02740).
- Fumarate <=> (S)-Malate. (S)-Malate <=> Fumarate + H2O (R01082, EC 4.2.1.2). Catalysed by fumarate hydratase, class II: fumC (R9J51_01280).
- Oxaloacetate => Phosphoenolpyruvate. ATP + Oxaloacetate <=> ADP + Phosphoenolpyruvate + CO2 (R00341, EC 4.1.1.49). Catalysed by phosphoenolpyruvate carboxykinase (ATP): R9J51_19580.
